L-tryptophan biosynthesis in Aureobasidium pullulans EXF-150

Class: Amino-acid biosynthesis. Proteins placed by automatic annotation (unreviewed entries).

Sub-pathway: L-tryptophan from chorismate
Step 4 of 5: indole-3-glycerol-phosphate synthase (EC 4.1.1.48); phosphoribosylanthranilate isomerase (EC 5.3.1.24); anthranilate synthase (EC 4.1.3.27). Genes: M438DRAFT_371840 (A0A074YKG8)
  1-(2-carboxyphenylamino)-1-deoxy-D-ribulose 5-phosphate + H(+) = (1S,2R)-1-C-(indol-3-yl)glycerol 3-phosphate + CO2 + H2O [RHEA:23476]
  N-(5-phospho-beta-D-ribosyl)anthranilate = 1-(2-carboxyphenylamino)-1-deoxy-D-ribulose 5-phosphate [RHEA:21540]
  chorismate + L-glutamine = anthranilate + pyruvate + L-glutamate + H(+) [RHEA:21732]
Step 5 of 5: tryptophan synthase (EC 4.2.1.20). Genes: M438DRAFT_346572 (A0A074Y9Y6)
  (1S,2R)-1-C-(indol-3-yl)glycerol 3-phosphate + L-serine = D-glyceraldehyde 3-phosphate + L-tryptophan + H2O [RHEA:10532]

Not placed at a step:
Other members. Genes: M438DRAFT_335458 (A0A074XDX8)
